# Mog
Organism: Mus musculus (translated from human by orthology)
Evidence: text mining, prediction, high-throughput screens or automatic expansion of pathway diagrams; not curated as such by hand
Identifier: Q3UY21

Text-mined or predicted regulation:
Hoxd1 (Homeobox protein Hox-D1) induces transcription of Mog [ExTRI; PMID 17554625]
Transcription factors without a cited paper, each regulates transcription of Mog: Creb1 [RegNetwork, TRED, DoRothEA confidence D]; Ctcf [ENCODE-proximal, PAZAR, DoRothEA confidence D]; Ets1, Fos, Mitf, Stat1 [PAZAR, DoRothEA confidence D]; Rfx5 [ENCODE-proximal, ReMap, DoRothEA confidence D]